Organism: Lynx canadensis. Proteins placed by automatic annotation (unreviewed entries).

Other members. Genes: PIAS1 (A0A667G0Z7), PIAS3 (A0A667G5D3), PIAS4 (A0A667GD47), ENSLCNG00005013778.1 (A0A667HL32), NSMCE2 (A0A667HQ40)

Pathway: protein sumoylation (protein modification) in Lynx canadensis.
